A KEGG organism pathway
Organism: Acinetobacter shaoyimingii (Prokaryotes > Bacteria > other Gammaproteobacteria > Acinetobacter)
Projected from a reference pathway through KEGG orthologs, so not all of it need apply to this organism.

Reaction sequence 1 (genes listed for only part of it)
1. Triacylglycerol => 1,2-Diacyl-sn-glycerol. Triacylglycerol + H2O <=> 1,2-Diacyl-sn-glycerol + Fatty acid (R02250, EC 3.1.1.3). Catalysed by triacylglycerol lipase: G8E00_14250, G8E00_14255, G8E00_14260, G8E00_14265, G8E00_14270.
2. 1,2-Diacyl-sn-glycerol => 1-Acylglycerol. 1,2-Diacyl-sn-glycerol + H2O <=> 1-Acylglycerol + Fatty acid (R02687, EC 3.1.1.3). Catalysed by triacylglycerol lipase: G8E00_14250, G8E00_14255, G8E00_14260, G8E00_14265, G8E00_14270.
3. 1-Acylglycerol => Glycerol. Reaction R01351. No gene is listed for this step.

Further reactions
  sn-Glycerol 3-phosphate => 1-Acyl-sn-glycerol 3-phosphate. sn-Glycerol 3-phosphate + Acyl-CoA <=> 1-Acyl-sn-glycerol 3-phosphate + CoA (R00851, EC 2.3.1.15). Catalysed by glycerol-3-phosphate O-acyltransferase: plsB (G8E00_02040).
  1,2-Diacyl-sn-glycerol => Triacylglycerol. Triacylglycerol + CoA <=> 1,2-Diacyl-sn-glycerol + Acyl-CoA (R02251, EC 2.3.1.20). Catalysed by wax synthase / diacylglycerol O-acyltransferase: G8E00_12050.
  Glycerol => sn-Glycerol 3-phosphate. ATP + Glycerol <=> ADP + sn-Glycerol 3-phosphate (R00847, EC 2.7.1.30). Catalysed by glycerol kinase: glpK (G8E00_04265).
  1,2-Diacyl-sn-glycerol => Phosphatidate. ATP + 1,2-Diacyl-sn-glycerol <=> ADP + Phosphatidate (R02240, EC 2.7.1.107). Catalysed by diacylglycerol kinase (ATP): G8E00_11655.
  D-Glycerate => 2-Phospho-D-glycerate. D-Glycerate + ATP <=> 2-Phospho-D-glycerate + ADP (R08572, EC 2.7.1.165). Catalysed by glycerate 2-kinase: G8E00_02625.
  Glycerol <=> D-Glyceraldehyde. Glycerol + NADP+ <=> D-Glyceraldehyde + NADPH + H+ (R01041, EC 1.1.1.2). Catalysed by alcohol dehydrogenase (NADP+): G8E00_09130.

The pathway described above: Glycerolipid metabolism - Acinetobacter shaoyimingii
KEGG pathway asha00561
Class: Metabolism > Lipid metabolism
